Selenocysteinyl-tRNA(Sec) biosynthesis in Actinobaculum massiliense ACS-171-V-Col2

Class: Aminoacyl-tRNA biosynthesis. Proteins placed by automatic annotation (unreviewed entries).

Sub-pathway: L-seryl-tRNA(Sec) from L-serine and tRNA(Sec)
Step 1 of 1: serine--tRNA ligase (EC 6.1.1.11). Genes: serS (HMPREF9233_00973, K9EW39)
  tRNA(Ser) + L-serine + ATP = L-seryl-tRNA(Ser) + AMP + diphosphate + H(+) [RHEA:12292]
  tRNA(Sec) + L-serine + ATP = L-seryl-tRNA(Sec) + AMP + diphosphate + H(+) [RHEA:42580]
